Viral life cycle - HIV-1 - Ornithobacterium rhinotracheale DSM 15997
KEGG pathway orh03250
Organism: Ornithobacterium rhinotracheale DSM 15997 (Prokaryotes > Bacteria > Bacteroidota > Ornithobacterium)
Genes are placed on KEGG's reference pathway by orthology. The organism may not use every step.
Class: Genetic Information Processing > Information processing in viruses

Genes
  Ornrh_0243: peptidyl-prolyl cis-trans isomerase (rotamase) - cyclophilin family [K03767; EC 5.2.1.8]
